Glyoxylate cycle in Nocardia nova

Class: Carbohydrate metabolism. Proteins placed by automatic annotation (unreviewed entries).

Sub-pathway: (S)-malate from isocitrate
Step 2 of 2: malate synthase (EC 2.3.3.9). Genes: glcB (C5F51_16695, A0A2S6A5Q4)
  glyoxylate + acetyl-CoA + H2O = (S)-malate + CoA + H(+) [RHEA:18181]
